Pathway: Teichoic acid biosynthesis - Acidiferrobacter sp. SPIII_3
KEGG pathway acii00552
Organism: Acidiferrobacter sp. SPIII_3 (Prokaryotes > Bacteria > other Gammaproteobacteria > Acidiferrobacter)
The steps and any description are KEGG's general ones. This genome's genes are matched to them by orthology.
Class: Metabolism > Glycan biosynthesis and metabolism

Reactions:
- di-trans,poly-cis-Undecaprenyl diphosphate => di-trans,poly-cis-Undecaprenyl phosphate. di-trans,poly-cis-Undecaprenyl diphosphate + H2O <=> di-trans,poly-cis-Undecaprenyl phosphate + Orthophosphate (R05627, EC 3.6.1.27). Catalysed by undecaprenyl-diphosphatase: C4901_07055.
- UDP-D-glucose + 1,2-Diacyl-sn-glycerol => alpha-Glc-DAG. UDP-D-glucose + 1,2-Diacyl-sn-glycerol <=> UDP + alpha-Glc-DAG (R12902, EC 2.4.1.337). Catalysed by 1,2-diacylglycerol 3-alpha-glucosyltransferase: C4901_03205.
